MapMan bin: Cellular respiration > glycolysis > cytosolic glycolysis > glyceraldehyde 3-phosphate dehydrogenase activities
Species: Davidia involucrata
Database: MapMan bin assignment (PLAZA 5.0)
Identifier: 2.1.1.4
Parent bin: Cellular respiration > glycolysis > cytosolic glycolysis
Child terms with annotated genes: Cellular respiration > glycolysis > cytosolic glycolysis > glyceraldehyde 3-phosphate dehydrogenase activities > NAD-dependent glyceraldehyde 3-phosphate dehydrogenase (2); Cellular respiration > glycolysis > cytosolic glycolysis > glyceraldehyde 3-phosphate dehydrogenase activities > NADP-dependent glyceraldehyde 3-phosphate dehydrogenase (3)

Cellular respiration > glycolysis > cytosolic glycolysis > glyceraldehyde 3-phosphate dehydrogenase activities > NAD-dependent glyceraldehyde 3-phosphate dehydrogenase (2):
- Dinv11103
- Dinv33380

Cellular respiration > glycolysis > cytosolic glycolysis > glyceraldehyde 3-phosphate dehydrogenase activities > NADP-dependent glyceraldehyde 3-phosphate dehydrogenase (3):
Dinv41393, Dinv43225, Dinv42875
